A KEGG organism pathway
Organism: Microbacterium terricola (Prokaryotes > Bacteria > Actinomycetota > Microbacterium)
Derived from the reference map by orthology, which does not show that the pathway is active here.
Only part of this genome's gene assignments is listed here.

Reaction sequence 1 (genes listed for only part of it):
1. L-Glutamate => 4-Aminobutanoate. Reaction R00261.
2. 4-Aminobutanoate <=> Succinate semialdehyde. 4-Aminobutanoate + 2-Oxoglutarate <=> Succinate semialdehyde + L-Glutamate (R01648, EC 2.6.1.19). Catalysed by 4-aminobutyrate aminotransferase / (S)-3-amino-2-methylpropionate transaminase / 5-aminovalerate transaminase: gabT (OAU46_03565), gabT (OAU46_15475).
3. Succinate semialdehyde => Succinate. Succinate semialdehyde + NAD+ + H2O <=> Succinate + NADH + H+ (R00713, EC 1.2.1.16). Catalysed by succinate-semialdehyde dehydrogenase / glutarate-semialdehyde dehydrogenase: OAU46_03585, OAU46_03590, OAU46_15485. Alternatively: Succinate semialdehyde + NADP+ + H2O <=> Succinate + NADPH + H+ (R00714, EC 1.2.1.16, 1.2.1.79). Catalysed by succinate-semialdehyde dehydrogenase / glutarate-semialdehyde dehydrogenase: OAU46_03585, OAU46_03590, OAU46_15485.

Further reactions:
- L-Glutamate <=> Ammonia + 2-Oxoglutarate. L-Glutamate + NADP+ + H2O <=> 2-Oxoglutarate + Ammonia + NADPH + H+ (R00248, EC 1.4.1.13, 1.4.1.4). Catalysed by glutamate dehydrogenase (NADP+): gdhA (OAU46_05700); glutamate synthase (NADPH) large chain: gltB (OAU46_08520); glutamate synthase (NADPH) small chain: OAU46_08525.
- L-Glutamine + 2-Oxoglutarate => L-Glutamate. 2 L-Glutamate + NADP+ <=> L-Glutamine + 2-Oxoglutarate + NADPH + H+ (R00114, EC 1.4.1.13). Catalysed by glutamate synthase (NADPH) large chain: gltB; glutamate synthase (NADPH) small chain: OAU46_08525.
- L-Glutamate => L-Glutamine. ATP + L-Glutamate + Ammonia <=> ADP + Orthophosphate + L-Glutamine (R00253, EC 6.3.1.2). Catalysed by glutamine synthetase: glnA (OAU46_07910), glnA (OAU46_07925), OAU46_13460.
- L-Glutamine => Ammonia + L-Glutamate. L-Glutamine + H2O <=> L-Glutamate + Ammonia (R00256, EC 3.5.1.2, 6.3.5.5). Catalysed by carbamoyl-phosphate synthase large subunit: carB (OAU46_08410); carbamoyl-phosphate synthase small subunit: carA (OAU46_08405); phosphoribosylformylglycinamidine synthase subunit PurQ / glutaminase: purQ (OAU46_14100).
- L-Glutamine => Carbamoyl phosphate. 2 ATP + L-Glutamine + HCO3- + H2O <=> 2 ADP + Orthophosphate + L-Glutamate + Carbamoyl phosphate (R00575, EC 6.3.5.5). Catalysed by carbamoyl-phosphate synthase large subunit: carB; carbamoyl-phosphate synthase small subunit: carA.
- L-Glutamine => D-Glucosamine 6-phosphate. L-Glutamine + D-Fructose 6-phosphate <=> L-Glutamate + D-Glucosamine 6-phosphate (R00768, EC 2.6.1.16). Catalysed by glutamine---fructose-6-phosphate transaminase (isomerizing): glmS (OAU46_12300).
- L-Glutamine => 5-Phosphoribosylamine. 5-Phosphoribosylamine + Diphosphate + L-Glutamate <=> L-Glutamine + 5-Phospho-alpha-D-ribose 1-diphosphate + H2O (R01072, EC 2.4.2.14). Catalysed by amidophosphoribosyltransferase: purF (OAU46_13975).
- L-Alanine <=> Pyruvate. L-Alanine + 2-Oxoglutarate <=> Pyruvate + L-Glutamate (R00258, EC 2.6.1.2). Catalysed by alanine-synthesizing transaminase: OAU46_10890.
- Pyruvate => L-Alanine. L-Alanine + NAD+ + H2O <=> Pyruvate + Ammonia + NADH + H+ (R00396, EC 1.4.1.1). Catalysed by alanine dehydrogenase: ald (OAU46_10430).
- L-Aspartate <=> Oxaloacetate. L-Aspartate + 2-Oxoglutarate <=> Oxaloacetate + L-Glutamate (R00355, EC 2.6.1.1). Catalysed by aspartate aminotransferase: OAU46_03510.
- L-Aspartate => Oxaloacetate. L-Aspartate + H2O + Oxygen <=> Oxaloacetate + Ammonia + Hydrogen peroxide (R00357, EC 1.4.3.16). Catalysed by L-aspartate oxidase: nadB (OAU46_06035).
- L-Aspartate => Fumarate. L-Aspartate <=> Fumarate + Ammonia (R00490, EC 4.3.1.1). Catalysed by aspartate ammonia-lyase: OAU46_10185.
- L-Aspartate => N6-(1,2-Dicarboxyethyl)-AMP. GTP + IMP + L-Aspartate <=> GDP + Orthophosphate + N6-(1,2-Dicarboxyethyl)-AMP (R01135, EC 6.3.4.4). Catalysed by adenylosuccinate synthase: OAU46_14245.
- N6-(1,2-Dicarboxyethyl)-AMP => Fumarate. N6-(1,2-Dicarboxyethyl)-AMP <=> Fumarate + AMP (R01083, EC 4.3.2.2). Catalysed by adenylosuccinate lyase: purB (OAU46_14860).
- L-Aspartate => N-Carbamoyl-L-aspartate. Carbamoyl phosphate + L-Aspartate <=> Orthophosphate + N-Carbamoyl-L-aspartate (R01397, EC 2.1.3.2). Catalysed by aspartate carbamoyltransferase catalytic subunit: OAU46_08390.
- L-Aspartate => N-(L-Arginino)succinate. ATP + L-Citrulline + L-Aspartate <=> AMP + Diphosphate + N-(L-Arginino)succinate (R01954, EC 6.3.4.5). Catalysed by argininosuccinate synthase: argG (OAU46_14295).
- N-(L-Arginino)succinate => Fumarate. N-(L-Arginino)succinate <=> Fumarate + L-Arginine (R01086, EC 4.3.2.1). Catalysed by argininosuccinate lyase: argH (OAU46_09810).

This pathway is Alanine, aspartate and glutamate metabolism - Microbacterium terricola.
KEGG pathway mtec00250
Class: Metabolism > Amino acid metabolism
